Lysine metabolism in Slackia faecicanis DSM 17537
Subsystem of AGORA2 Slackia faecicanis DSM 17537, a genome-scale metabolic model of Slackia faecicanis DSM 17537, version 2.01. It holds 3 reactions and 2 genes.

1. N-acetyl-L,L-diaminopimelate deacetylase (DAPDA), EC 3.5.1.47
   H2O + N6-Acetyl-LL-2,6-diaminoheptanedioate ⇌ LL-2,6-Diaminoheptanedioate + Acetate  (cytosol)
   Genes: Slackia_faecicanis_DSM_17537__.RAST.CDS.1781

2. diaminopimelate decarboxylase (DAPDC), EC 4.1.1.20
   meso-2,6-Diaminoheptanedioate + H+ → CO2 + L-lysine  (cytosol)
   Genes: Slackia_faecicanis_DSM_17537__.RAST.CDS.1783

3. L-2-Amino-6-oxopimelate conversion to 2,3,4,5-Tetrahydrodipicolinate (spontaneous) (L2A6ODs)
   L-2-Amino-6-oxopimelate → H2O + H+ + 2,3,4,5-Tetrahydrodipicolinate  (cytosol)